Pyridoxal 5'-phosphate biosynthesis in Candidatus Competibacter denitrificans Run_A_D11

Class: Cofactor biosynthesis. Proteins placed by automatic annotation (unreviewed entries).

Member: pyridoxal 5'-phosphate synthase (glutamine hydrolyzing) (EC 4.3.3.6). Genes: pdxS (BN873_190066, W6M2F5)
  aldehydo-D-ribose 5-phosphate + D-glyceraldehyde 3-phosphate + L-glutamine = pyridoxal 5'-phosphate + L-glutamate + phosphate + 3 H2O + H(+) [RHEA:31507]
Member: pyridoxal 5'-phosphate synthase (glutamine hydrolyzing) (EC 4.3.3.6); glutaminase (EC 3.5.1.2). Genes: pdxT (BN873_190065, W6M2E6)
  aldehydo-D-ribose 5-phosphate + D-glyceraldehyde 3-phosphate + L-glutamine = pyridoxal 5'-phosphate + L-glutamate + phosphate + 3 H2O + H(+) [RHEA:31507]
  L-glutamine + H2O = L-glutamate + NH4(+) [RHEA:15889]
